LTBP2
Organism: Homo sapiens
Evidence: text mining, prediction, high-throughput screens or automatic expansion of pathway diagrams; not curated as such by hand
Identifier: Q14767
Protein name: Latent-transforming growth factor beta-binding protein 2

Text-mined or predicted regulation:
- Transcription factors without a cited paper, each regulates transcription of LTBP2: CEBPA, E2F1, EGR1, ESR1, ETS1, FOXA1, FOXP1, GATA3, HNF4A, MITF, STAT1, TFAP2C [PAZAR, DoRothEA confidence D]; CTCF [ENCODE-proximal, PAZAR, ReMap, DoRothEA confidence B]; FOS, GATA2 [ENCODE-proximal, PAZAR, DoRothEA confidence D]; JUN [ENCODE-proximal]; MBD2, SNAI2 [ReMap, DoRothEA confidence D]